A KEGG organism pathway
Organism: Brucella suis 1330 (Prokaryotes > Bacteria > Alphaproteobacteria > Brucella)
The steps and any description are KEGG's general ones. This genome's genes are matched to them by orthology.

Reactions:
Trinitrotoluene => 4-Hydroxylamino-2,6-dinitrotoluene. Trinitrotoluene + 2 NADPH + 2 H+ <=> 4-Hydroxylamino-2,6-dinitrotoluene + 2 NADP+ + H2O (R08014, EC 1.-.-.-). Catalysed by N-ethylmaleimide reductase: BS1330_II0894.
Trinitrotoluene => 4-Hydroxylamino-2,6-dinitrotoluene. Trinitrotoluene + 2 NADH + 2 H+ <=> 4-Hydroxylamino-2,6-dinitrotoluene + 2 NAD+ + H2O (R08017, EC 1.-.-.-). Catalysed by N-ethylmaleimide reductase: BS1330_II0894.
Trinitrotoluene => 2-Hydroxylamino-4,6-dinitrotoluene. Trinitrotoluene + 2 NADH + 2 H+ <=> 2-Hydroxylamino-4,6-dinitrotoluene + 2 NAD+ + H2O (R08042, EC 1.-.-.-). Catalysed by N-ethylmaleimide reductase: BS1330_II0894.

Compounds on the reference map, across all species:
4-Cresol; (S)-Methylmalonate semialdehyde; 2,4-Dinitrotoluene; 2,4-Diaminotoluene; Trinitrotoluene; 4-Hydroxylamino-2,6-dinitrotoluene; 2-Hydroxylamino-4,6-dinitrotoluene; 4-Amino-2,6-dinitrotoluene; 2-Amino-4,6-dinitrotoluene; 2,4-Diamino-6-nitrotoluene; 2,6-Diamino-4-nitrotoluene; 2-Amino-4-nitrotoluene; 2,4-Diamino-6-hydroxylaminotoluene; 2,4,6-Triaminotoluene; 2,4,6-Trihydroxytoluene; 2,4-Dihydroxylamino-6-nitrotoluene; 4-Amino-2-hydroxylamino-6-nitrotoluene; 4,4',6,6'-Tetranitro-2,2'-azoxytoluene; 2,4',6,6'-Tetranitro-2',4-azoxytoluene; 2,2',6,6'-Tetranitro-4,4'-azoxytoluene; 2-Amino-5-hydroxyl-4-hydroxylamino-6-nitrotoluene; 4-Acetamido-2-amino-6-nitrotoluene; 4-Methyl-5-nitrocatechol; 2-Hydroxy-5-methylquinone; 2,4,5-Trihydroxytoluene; cis,cis-2,4-Dihydroxy-5-methyl-6-oxo-2,4-hexadienoate; 4-Amino-2-nitrotoluene

The pathway described above: Nitrotoluene degradation - Brucella suis 1330
KEGG pathway bsi00633
Class: Metabolism > Xenobiotics biodegradation and metabolism

Related pathways:
Valine, leucine and isoleucine degradation
